CDP-diacylglycerol biosynthesis in Plasmodium coatneyi

Class: Phospholipid metabolism. Proteins placed by automatic annotation (unreviewed entries).

Sub-pathway: CDP-diacylglycerol from sn-glycerol 3-phosphate
Step 3 of 3: phosphatidate cytidylyltransferase (EC 2.7.7.41). Genes: PCOAH_00050360 (A0A1B1E6K2)
  a 1,2-diacyl-sn-glycero-3-phosphate + CTP + H(+) = a CDP-1,2-diacyl-sn-glycerol + diphosphate [RHEA:16229]
